Organism: Phyllostachys heterocycla
Source: PlantRegMap (part 3 of 4)
Method: promoter scan with the factor's binding motif, no further support

Genes with the motif in their promoter, continued:
PH01003173G0150 PH01000497G0760 PH01005572G0060 PH01000282G0560 PH01000527G0020 PH01003857G0060 PH01000607G0360 PH01000824G0690 PH01000259G0240 PH01000570G0260 PH01001215G0330 PH01000691G0610 PH01000915G0470 PH01002057G0120 PH01000010G2810 PH01000706G0500 PH01000800G0330 PH01004976G0080 PH01002290G0150 PH01000086G0160 PH01002433G0010 PH01000956G0430 PH01000003G0390 PH01000264G0460 PH01002071G0370
PH01000797G0820 PH01002457G0040 PH01005410G0050 PH01000886G0290 PH01000350G0140 PH01002582G0170 PH01001192G0030 PH01000032G0720 PH01000935G0040 PH01000130G1040 PH01003963G0080 PH01001472G0280 PH01000309G0200 PH01001264G0320 PH01001652G0260 PH01000252G0880 PH01000254G1080 PH01002404G0070 PH01000173G0090 PH01000431G0950 PH01003624G0140 PH01000007G3150 PH01000215G0610 PH01010678G0010 PH01000770G0560
PH01000894G0770 PH01003343G0080 PH01001827G0280 PH01000917G0190 PH01003027G0130 PH01001837G0340 PH01001057G0580 PH01000600G0490 PH01002445G0060 PH01002645G0130 PH01000415G0290 PH01000505G0670 PH01000067G1500 PH01000094G1690 PH01001490G0470 PH01000194G0980 PH01000982G0590 PH01003437G0140 PH01002499G0240 PH01000916G0430 PH01002540G0170 PH01000240G0320 PH01001172G0260 PH01000269G0650 PH01000197G0150
PH01000312G0600 PH01000244G1210 PH01000816G0290 PH01000251G1020 PH01001165G0550 PH01000356G0720 PH01000437G0640 PH01000136G1390 PH01000364G0650 PH01000006G3360 PH01001824G0240 PH01002353G0300 PH01000342G0580 PH01000056G1870 PH01000032G1240 PH01000170G0230 PH01000299G0330 PH01001889G0280 PH01000079G0610 PH01000553G0690 PH01000366G0440 PH01006452G0030 PH01000553G0600 PH01001673G0200 PH01000515G0560
PH01000925G0430 PH01000509G0580 PH01004538G0050 PH01000034G0340 PH01002302G0160 PH01000448G0070 PH01000432G0750 PH01000753G0020 PH01002038G0040 PH01000892G0300 PH01002888G0210 PH01000192G0660 PH01000614G0390 PH01002681G0190 PH01000014G0340 PH01000581G0350 PH01000648G0840 PH01007776G0020 PH01002065G0290 PH01003216G0150 PH01000468G0710 PH01001409G0100 PH01000410G0020 PH01159786G0010 PH01007544G0030
PH01001021G0380 PH01000069G1530 PH01000238G0760 PH01000159G0670 PH01004414G0080 PH01001333G0350 PH01000000G7040 PH01001873G0320 PH01003129G0210 PH01005962G0060 PH01000784G0210 PH01001063G0320 PH01005272G0040 PH01001071G0480 PH01000674G0730 PH01005794G0050 PH01000743G0670 PH01000083G1270 PH01000070G1910 PH01000097G0640 PH01001778G0340 PH01000205G0750 PH01002045G0230 PH01001117G0090 PH01000359G0240
PH01000606G0250 PH01000371G0270 PH01000071G1220 PH01001086G0260 PH01000164G1180 PH01005400G0030 PH01027309G0010 PH01000384G0430 PH01000094G1730 PH01000350G0410 PH01000445G0400 PH01002508G0120 PH01000198G0710 PH01001183G0120 PH01000041G1410 PH01000972G0310 PH01000343G0880 PH01000965G0530 PH01000733G0640 PH01000430G0530 PH01000114G1470 PH01002136G0300 PH01000824G0570 PH01000016G1090 PH01000410G1090
PH01000348G0950 PH01004535G0080 PH01004584G0100 PH01002041G0200 PH01000890G0470 PH01001805G0390 PH01001251G0240 PH01002649G0190 PH01000110G0250 PH01000093G0680 PH01000023G1400 PH01000891G0520 PH01001344G0180 PH01000174G0150 PH01005486G0040 PH01002058G0080 PH01003645G0040 PH01005309G0090 PH01000349G0920 PH01000413G0620 PH01000203G0890 PH01000114G1210 PH01000386G0280 PH01000474G0590 PH01000060G0160
PH01000004G2210 PH01001003G0160 PH01000016G1580 PH01000044G0380 PH01000462G0690 PH01001184G0510 PH01000366G0740 PH01000026G0400 PH01000064G0280 PH01001954G0300 PH01000144G1380 PH01001432G0380 PH01004710G0110 PH01000087G0470 PH01001490G0250 PH01003973G0030 PH01002550G0260 PH01000035G0350 PH01000894G0340 PH01000028G1330 PH01001875G0190 PH01000634G0360 PH01000214G0410 PH01002213G0260 PH01003483G0130
PH01000297G0490 PH01000178G0200 PH01000024G0400 PH01034586G0010 PH01002473G0050 PH01002727G0030 PH01002192G0250 PH01001806G0080 PH01000006G0060 PH01000178G0820 PH01000550G0480 PH01003630G0140 PH01000269G1000 PH01003347G0090 PH01002795G0050 PH01001240G0380 PH01000623G0600 PH01000963G0320 PH01000045G1570 PH01001117G0600 PH01001874G0320 PH01000268G0120 PH01000884G0200 PH01000300G0060 PH01000553G0640
PH01000873G0510 PH01000001G1600 PH01002775G0150 PH01001251G0170 PH01000434G0060 PH01001507G0440 PH01001260G0210 PH01000057G1930 PH01000077G1890 PH01003205G0010 PH01000432G0470 PH01002128G0250 PH01000021G1070 PH01000003G2730 PH01003150G0250 PH01000505G0350 PH01000209G0970 PH01004061G0060 PH01000489G0550 PH01000042G2240 PH01000889G0090 PH01003837G0110 PH01000054G2280 PH01000052G0040 PH01000397G0420
PH01000974G0510 PH01000596G0120 PH01000464G0350 PH01001359G0150 PH01000024G0410 PH01001692G0200 PH01001174G0220 PH01001639G0310 PH01000040G1070 PH01001274G0330 PH01001094G0380 PH01000705G0320 PH01001897G0340 PH01000620G0720 PH01028992G0010 PH01001224G0340 PH01000075G0960 PH01000001G0710 PH01000489G0470 PH01001637G0470 PH01003147G0100 PH01000145G0880 PH01005029G0040 PH01000744G0660 PH01001161G0310
PH01001244G0310 PH01002176G0130 PH01000623G0880 PH01000031G0260 PH01000932G0720 PH01000378G0350 PH01000047G1580 PH01000909G0480 PH01003169G0110 PH01000337G0250 PH01000498G0410 PH01001997G0240 PH01000306G1120 PH01000113G1200 PH01000067G1560 PH01000990G0070 PH01005226G0080 PH01003494G0140 PH01005343G0030 PH01000093G1700 PH01000749G0070 PH01000115G0290 PH01000866G0550 PH01001060G0550 PH01000411G0170
PH01000316G0370 PH01000117G0920 PH01000018G0580 PH01000004G1630 PH01000104G1330 PH01000044G0420 PH01003475G0070 PH01000293G1270 PH01003959G0060 PH01000133G1360 PH01003200G0210 PH01000205G0480 PH01000005G0590 PH01000015G0090 PH01000531G0200 PH01001078G0250 PH01000829G0210 PH01000002G3900 PH01001224G0230 PH01000009G0160 PH01000360G0570 PH01003600G0020 PH01001260G0170 PH01000281G1200 PH01002719G0030
PH01000125G0760 PH01000595G0820 PH01003417G0090 PH01001444G0130 PH01000870G0220 PH01000078G1920 PH01002594G0280 PH01000398G0030 PH01000804G0320 PH01001042G0410 PH01000259G0370 PH01002010G0230 PH01000853G0110 PH01005033G0020 PH01000267G1380 PH01002931G0250 PH01000217G0720 PH01006710G0030 PH01000811G0070 PH01001692G0240 PH01000467G0160 PH01002406G0090 PH01002383G0120 PH01000567G0470 PH01002677G0070
PH01002901G0070 PH01001412G0450 PH01003444G0120 PH01002770G0250 PH01007314G0010 PH01000873G0470 PH01002036G0100 PH01002850G0100 PH01006019G0010 PH01003291G0100 PH01001553G0030 PH01000725G0260 PH01000477G0740 PH01000814G0210 PH01006291G0060 PH01005634G0040 PH01001331G0510 PH01004469G0050 PH01003421G0090 PH01000144G1010 PH01000938G0140 PH01000274G0570 PH01000045G1230 PH01001092G0100 PH01003243G0130
PH01000918G0580 PH01001513G0210 PH01000180G1380 PH01000818G0750 PH01000456G0330 PH01000214G0180 PH01000801G0160 PH01227599G0010 PH01000130G0230 PH01001295G0060 PH01000272G0180 PH01000044G0660 PH01000190G0650 PH01001022G0480 PH01000099G0250 PH01000030G0390 PH01000220G0050 PH01002245G0250 PH01001667G0170 PH01001881G0230 PH01000483G0380 PH01000313G0530 PH01000198G0100 PH01002069G0360 PH01000134G1470
PH01002371G0040 PH01000424G0360 PH01000063G0640 PH01000935G0770 PH01000141G0030 PH01001457G0080 PH01000393G0220 PH01001943G0290 PH01005882G0050 PH01000440G1000 PH01000890G0070 PH01000284G0450 PH01001014G0590 PH01005947G0010 PH01000385G0250 PH01003450G0040 PH01002336G0270 PH01001186G0550 PH01001214G0390 PH01005144G0100 PH01003704G0280 PH01002723G0020 PH01000273G0940 PH01000000G5430 PH01000571G0600
PH01001751G0140 PH01002785G0030 PH01003703G0160 PH01000023G1280 PH01000013G1920 PH01000347G1160 PH01000127G0540 PH01004325G0050 PH01000410G1060 PH01001140G0590 PH01000308G0910 PH01001474G0270 PH01000597G0350 PH01004283G0060 PH01000311G0430 PH01000045G1410 PH01001763G0380 PH01002344G0020 PH01000045G0410 PH01002119G0230 PH01000379G0350 PH01001308G0330 PH01000408G0840 PH01002430G0030 PH01000885G0590
PH01000813G0170 PH01002246G0310 PH01003830G0170 PH01000232G0130 PH01000925G0590 PH01003128G0100 PH01000313G0200 PH01001734G0300 PH01000141G0910 PH01003130G0250 PH01000079G0350 PH01001773G0070 PH01000006G0960 PH01002155G0240 PH01001772G0400 PH01000145G1240 PH01003801G0100 PH01126932G0010 PH01000439G0310 PH01003039G0150 PH01000703G0630 PH01004748G0100 PH01000847G0150 PH01001549G0090 PH01000323G0500
PH01001308G0380 PH01000361G0050 PH01000203G0750 PH01001344G0260 PH01002640G0130 PH01001028G0480 PH01002131G0120 PH01002962G0020 PH01000364G0880 PH01000010G0320 PH01001160G0010 PH01000002G1250 PH01002685G0050 PH01004612G0090 PH01000174G0320 PH01000083G1250 PH01003573G0090 PH01000612G0030 PH01002115G0150 PH01000164G0270 PH01000032G0530 PH01000958G0380 PH01006977G0020 PH01000449G0030 PH01000343G0890
PH01000004G1350 PH01002649G0130 PH01003045G0110 PH01004366G0040 PH01000005G2030 PH01000172G0790 PH01000492G0610 PH01000613G0090 PH01002293G0110 PH01000781G0590 PH01000645G0400 PH01006237G0030 PH01000771G0460 PH01001669G0440 PH01000437G0630 PH01000804G0020 PH01000046G0060 PH01000022G0900 PH01000015G2590 PH01001742G0230 PH01000225G1470 PH01000701G0140 PH01000125G0770 PH01000690G0310 PH01003380G0040
PH01000343G0830 PH01009422G0010 PH01000600G0470 PH01000595G0510 PH01000942G0280 PH01008427G0010 PH01058698G0010 PH01002002G0130 PH01001792G0070 PH01000801G0470 PH01000744G0140 PH01003422G0200 PH01002452G0060 PH01000826G0470 PH01001571G0100 PH01000049G0590 PH01000359G0660 PH01001070G0010 PH01001601G0090 PH01000010G2720 PH01000915G0610 PH01000068G1130 PH01002667G0150 PH01001540G0190 PH01000935G0680
PH01000391G0150 PH01000933G0090 PH01001112G0510 PH01001208G0410 PH01000575G0450 PH01001103G0520 PH01000093G0840 PH01001214G0240 PH01000407G0070 PH01000095G0570 PH01001154G0290 PH01000508G0100 PH01000890G0140 PH01002350G0220 PH01002116G0260 PH01000052G1870 PH01003680G0210 PH01000149G0110 PH01002217G0260 PH01000040G2170 PH01000011G3000 PH01000743G0550 PH01000003G2490 PH01000469G0180 PH01000214G1070
PH01002016G0160 PH01000166G1260 PH01004437G0120 PH01001055G0050 PH01000500G0010 PH01000368G0120 PH01000408G0250 PH01001878G0010 PH01000487G0590 PH01000882G0420 PH01001957G0350 PH01003422G0180 PH01000778G0010 PH01000636G0290 PH01000940G0200 PH01000317G0180 PH01000252G1130 PH01001161G0370 PH01001272G0140 PH01000281G0480 PH01000866G0070 PH01001651G0230 PH01001665G0020 PH01001077G0650 PH01002547G0030
PH01000642G0240 PH01002017G0200 PH01001222G0110 PH01000581G0860 PH01001997G0340 PH01000888G0490 PH01002650G0290 PH01000043G0870 PH01000356G0950 PH01000717G0260 PH01000050G1230 PH01000678G0050 PH01002056G0060 PH01003165G0160 PH01003906G0090 PH01001846G0290 PH01002242G0370 PH01000134G0630 PH01005541G0070 PH01001055G0450 PH01002954G0050 PH01000462G0610 PH01000062G2000 PH01002417G0210 PH01000668G0100
PH01002320G0310 PH01000040G1360 PH01002657G0290 PH01005374G0050 PH01000117G0420 PH01001331G0210 PH01001218G0130 PH01000517G0590 PH01002944G0150 PH01002168G0330 PH01003662G0190 PH01001396G0290 PH01000054G0470 PH01000644G0560 PH01002165G0010 PH01001487G0040 PH01005398G0010 PH01001963G0320 PH01007960G0010 PH01000740G0630 PH01000058G1140 PH01000425G0320 PH01004245G0010 PH01000087G1250 PH01000974G0600
PH01001090G0370 PH01000006G3600 PH01001169G0340 PH01000067G0360 PH01001607G0110 PH01000064G0640 PH01001938G0310 PH01001979G0300 PH01000162G1360 PH01003063G0300 PH01000262G0160 PH01001586G0270 PH01001782G0400 PH01001654G0400 PH01001565G0410 PH01001881G0290 PH01004167G0080 PH01000001G2570 PH01000359G0640 PH01002735G0260 PH01002164G0210 PH01000000G0330 PH01000603G0020 PH01004096G0120 PH01000734G0620
PH01000174G0270 PH01001620G0360 PH01000606G0430 PH01000794G0630 PH01003072G0190 PH01000121G1170 PH01000883G0620 PH01000585G0750 PH01000288G0570 PH01000004G0290 PH01002061G0240 PH01000056G1660 PH01000810G0600 PH01000026G0390 PH01002049G0230 PH01002508G0050 PH01000782G0560 PH01004076G0020 PH01003626G0090 PH01000007G1960 PH01004207G0080 PH01002183G0230 PH01002603G0200 PH01001272G0420 PH01001029G0360
PH01000176G1000 PH01002067G0400 PH01003625G0080 PH01002494G0070 PH01000664G0660 PH01002846G0180 PH01002593G0060 PH01000035G2440 PH01001258G0440 PH01000501G0450 PH01000040G2030 PH01000019G1420 PH01001939G0010 PH01001418G0380 PH01002279G0120 PH01001129G0290 PH01046548G0010 PH01004355G0080 PH01000507G0850 PH01003655G0140 PH01001273G0220 PH01000226G1160 PH01004107G0040 PH01001299G0480 PH01002052G0040
PH01000642G0650 PH01002571G0260 PH01000179G0830 PH01001419G0180 PH01003686G0160 PH01001188G0130 PH01000597G0340 PH01004013G0130 PH01000419G0680 PH01000260G0780 PH01002083G0430 PH01003941G0030 PH01002667G0220 PH01000937G0540 PH01000835G0370 PH01020395G0010 PH01001119G0270 PH01000606G0260 PH01001431G0050 PH01002550G0270 PH01000052G2050 PH01001429G0170 PH01000562G0770 PH01000129G1010 PH01000202G0880
PH01000000G2540 PH01000155G0660 PH01000152G0720 PH01000432G0060 PH01000439G0570 PH01001394G0070 PH01001451G0080 PH01000552G0660 PH01000493G0280 PH01002884G0130 PH01004538G0060 PH01000210G0840 PH01000941G0090 PH01000375G0070 PH01000393G0170 PH01001658G0060 PH01000629G0150 PH01000040G2010 PH01000088G0900 PH01002097G0110 PH01001685G0420 PH01001857G0080 PH01000287G0440 PH01000567G0250 PH01000362G1190
PH01000502G0130 PH01001608G0150 PH01002123G0270 PH01000032G2690 PH01000340G0420 PH01000297G0790 PH01005940G0040 PH01001243G0350 PH01000076G2100 PH01000836G0520 PH01017868G0010 PH01000693G0210 PH01000587G0930 PH01000754G0440 PH01003676G0090 PH01000173G1060 PH01000618G0910 PH01003366G0170 PH01006002G0010 PH01001597G0120 PH01003111G0150 PH01000311G0660 PH01000815G0260 PH01000786G0530 PH01006649G0060
PH01004129G0090 PH01000032G1580 PH01000779G0530 PH01000115G1340 PH01002121G0290 PH01001016G0140 PH01000773G0140 PH01001423G0420 PH01000089G0690 PH01000024G2010 PH01000549G0480 PH01001214G0270 PH01005966G0040 PH01000050G1200 PH01002495G0290 PH01000158G0590 PH01000294G0070 PH01003023G0120 PH01000511G0750 PH01001058G0510 PH01001440G0250 PH01003175G0110 PH01002036G0230 PH01000809G0460 PH01000386G0040
PH01000953G0180 PH01003059G0240 PH01000313G1020 PH01000009G0270 PH01000264G0610 PH01004652G0010 PH01000580G0830 PH01002971G0110 PH01000332G0930 PH01000588G0680 PH01000170G1390 PH01001259G0270 PH01004489G0050 PH01000135G0110 PH01002782G0350 PH01001755G0180 PH01001872G0010 PH01000276G0160 PH01000606G0560 PH01006983G0030 PH01004032G0030 PH01000846G0730 PH01001369G0290 PH01001714G0260 PH01000244G0300
PH01000943G0170 PH01000708G0070 PH01000268G1070 PH01000048G1770 PH01000243G1380 PH01000236G0050 PH01000654G0340 PH01005217G0040 PH01000131G1450 PH01000840G0650 PH01000117G1170 PH01002681G0040 PH01000145G0810 PH01002425G0210 PH01000197G0530 PH01000284G1160 PH01001051G0040 PH01000394G0340 PH01000595G0520 PH01000804G0230 PH01001366G0360 PH01002845G0160 PH01000088G0180 PH01002544G0120 PH01003854G0020
PH01000154G1070 PH01005983G0020 PH01002525G0120 PH01000317G0720 PH01003466G0100 PH01002854G0220 PH01072491G0010 PH01002075G0070 PH01000215G1010 PH01156540G0010 PH01000855G0040 PH01000141G0870 PH01002033G0160 PH01000151G0270 PH01000680G0550 PH01000570G0240 PH01000022G2070 PH01002782G0030 PH01000552G0510 PH01000227G1380 PH01000215G0900 PH01001655G0480 PH01000756G0290 PH01000003G2350 PH01000443G0690
PH01000092G1180 PH01000625G0660 PH01001575G0220 PH01001042G0210 PH01000523G0240 PH01000013G2460 PH01000028G2550 PH01000817G0020 PH01001879G0280 PH01001137G0630 PH01001170G0040 PH01000642G0760 PH01002866G0210 PH01001584G0100 PH01002323G0140 PH01000006G0210 PH01000068G1470 PH01001187G0230 PH01000969G0480 PH01000309G0780 PH01001866G0100 PH01000596G0130 PH01000276G1040 PH01001785G0400 PH01001891G0460
PH01001829G0260 PH01000626G0750 PH01000329G0210 PH01000000G0700 PH01000031G2430 PH01002523G0010 PH01001681G0350 PH01002667G0240 PH01000069G0020 PH01000743G0090 PH01000271G1010 PH01001327G0100 PH01000860G0470 PH01000957G0400 PH01001454G0380 PH01002374G0170 PH01004430G0090 PH01005724G0010 PH01000016G0860 PH01000433G0690 PH01003658G0160 PH01003966G0100 PH01000728G0080 PH01000289G0770 PH01001392G0440
PH01000497G0880 PH01000066G0670 PH01000915G0770 PH01003742G0070 PH01003285G0220 PH01000444G0380 PH01000028G0810 PH01000436G0200 PH01000639G0680 PH01001181G0290 PH01000083G0540 PH01002138G0280 PH01001065G0430 PH01001580G0430 PH01000020G1080 PH01000255G0100 PH01002237G0270 PH01008051G0020 PH01001627G0250 PH01000025G1070 PH01001943G0260 PH01000499G0680 PH01000134G0160 PH01004829G0030 PH01000014G1430
PH01001509G0320 PH01000635G0290 PH01000416G0840 PH01000659G0320 PH01005854G0050 PH01003235G0020 PH01005172G0110 PH01000057G1720 PH01000040G0430 PH01003854G0120 PH01000215G0230 PH01000213G0890 PH01000076G0790 PH01003524G0050 PH01005484G0020 PH01000632G0810 PH01000085G0430 PH01001235G0150 PH01001041G0100 PH01000015G0010 PH01001200G0110 PH01003206G0160 PH01000565G0570 PH01148782G0010 PH01000110G0680
PH01000016G2050 PH01000045G0170 PH01003023G0290 PH01000318G0690 PH01010875G0010 PH01003427G0020 PH01002369G0270 PH01000124G0510 PH01000019G2160 PH01001293G0420 PH01000072G0300 PH01000724G0210 PH01001146G0220 PH01000057G1650 PH01000242G1240 PH01000097G1100 PH01001048G0160 PH01000063G1710 PH01000104G1650 PH01001202G0260 PH01000110G1230 PH01001463G0090 PH01000608G0850 PH01000129G0990 PH01004207G0110
PH01000197G1180 PH01000082G1810 PH01000385G0510 PH01001020G0160 PH01001355G0390 PH01000832G0540 PH01000239G0570 PH01005727G0030 PH01000019G1260 PH01000545G0900 PH01000146G0900 PH01000001G3470 PH01000194G0280 PH01000308G0850 PH01002057G0300 PH01001227G0540 PH01002426G0230 PH01000433G0340 PH01001472G0290 PH01002449G0320 PH01000413G0480 PH01000191G1200 PH01001658G0270 PH01002214G0290 PH01000437G0730
PH01000043G1720 PH01000682G0540 PH01003316G0140 PH01001623G0370 PH01000764G0680 PH01000004G3260 PH01002922G0170 PH01002470G0130 PH01001462G0210 PH01001983G0140 PH01001112G0360 PH01003107G0020 PH01006796G0010 PH01000311G0400 PH01001333G0190 PH01000242G0150 PH01001774G0090 PH01000916G0030 PH01002650G0300 PH01000021G1190 PH01001041G0410 PH01000125G1220 PH01002597G0070 PH01000402G1080 PH01001770G0330
PH01000524G0030 PH01000680G0480 PH01000057G0450 PH01000825G0300 PH01000276G0850 PH01002838G0030 PH01000642G0510 PH01001870G0100 PH01000299G1040 PH01000015G2470 PH01000895G0010 PH01001298G0380 PH01000365G0050 PH01002762G0110 PH01000057G1960 PH01001013G0300 PH01001968G0060 PH01000834G0450 PH01002740G0380 PH01000996G0330 PH01003417G0160 PH01000033G0110 PH01001325G0480 PH01000367G0850 PH01003295G0200
PH01001714G0410 PH01002699G0220 PH01000523G0440 PH01000481G0190 PH01001050G0100 PH01001161G0430 PH01030408G0010 PH01000174G1300 PH01001233G0320 PH01000440G0570 PH01001072G0150 PH01000232G0120 PH01000904G0660 PH01001795G0440 PH01002251G0030 PH01000083G1710 PH01001487G0280 PH01002207G0300 PH01000053G1250 PH01000672G0760 PH01000173G0130 PH01005352G0030 PH01000019G2390 PH01000223G0200 PH01003283G0140
PH01004001G0150 PH01000370G0170 PH01006466G0040 PH01005265G0030 PH01001907G0370 PH01000594G0190 PH01000346G0700 PH01000894G0740 PH01000106G0840 PH01007413G0040 PH01000026G1260 PH01003449G0120 PH01000002G2800 PH01002242G0280 PH01000144G1500 PH01000071G1820 PH01000118G1160 PH01000259G0310 PH01001721G0190 PH01000721G0500 PH01000767G0710 PH01000163G0150 PH01000548G0020 PH01000367G0160 PH01000019G1620
PH01000119G0260 PH01000360G0210 PH01000241G0070 PH01002447G0110 PH01001042G0370 PH01000234G1320 PH01001922G0220 PH01000541G0760 PH01001000G0110 PH01000614G0220 PH01001075G0130 PH01001359G0190 PH01000491G0330 PH01009319G0010 PH01002844G0060 PH01007024G0030 PH01001869G0350 PH01000588G0300 PH01000311G0150 PH01000489G0310 PH01000898G0190 PH01000524G0160 PH01000478G0680 PH01000375G0060 PH01000206G1110
PH01004123G0100 PH01000968G0140 PH01000892G0080 PH01001232G0500 PH01001085G0160 PH01005081G0040 PH01000359G0670 PH01000433G0010 PH01000715G0030 PH01001178G0560 PH01000594G0200 PH01002874G0150 PH01002260G0290 PH01000880G0130 PH01002996G0220 PH01001881G0090 PH01001161G0380 PH01000023G1300 PH01003169G0120 PH01000002G2830 PH01004252G0100 PH01000429G0610 PH01001763G0400 PH01003520G0150 PH01000095G0450
PH01000464G0860 PH01000612G0280 PH01000012G2270 PH01000376G0360 PH01004624G0130 PH01000830G0210 PH01000171G0940 PH01004580G0040 PH01000339G0200 PH01000436G0400 PH01000915G0480 PH01001359G0450 PH01002229G0040 PH01000324G0310 PH01000046G1730 PH01000025G0480 PH01000804G0310 PH01000696G0080 PH01000426G0560 PH01000681G0330 PH01000875G0030 PH01000922G0690 PH01002230G0130 PH01000526G0770 PH01000530G0870
PH01000003G0570 PH01000053G1290 PH01000093G1530 PH01002911G0010 PH01001462G0040 PH01000005G0880 PH01000280G0340 PH01000197G0200 PH01000003G0870 PH01001068G0580 PH01000825G0160 PH01000223G0930 PH01000086G0580 PH01000207G0010 PH01000236G0450 PH01000267G0420 PH01002057G0100 PH01001371G0480 PH01000297G0030 PH01002479G0140 PH01006139G0010 PH01001603G0100 PH01005478G0020 PH01000530G0430 PH01001532G0280
PH01000271G0920 PH01001573G0550 PH01000229G0390 PH01002838G0010 PH01000670G0190 PH01002625G0120 PH01000770G0160 PH01006822G0010 PH01000192G0390 PH01000086G1850 PH01000602G0110 PH01000575G0040 PH01004610G0130 PH01000737G0560 PH01001054G0170 PH01000154G1520 PH01000343G0170 PH01000797G0690 PH01005130G0040 PH01001000G0100 PH01003137G0160 PH01000021G0040 PH01001157G0270 PH01003155G0210 PH01000113G0120
PH01002701G0020 PH01000347G1190 PH01000857G0540 PH01000031G2510 PH01001916G0130 PH01000143G0210 PH01000183G0350 PH01001762G0300 PH01000300G0110 PH01000179G0860 PH01000413G0700 PH01000209G0910 PH01000605G0240 PH01000950G0400 PH01001967G0220 PH01000011G1470 PH01001425G0020 PH01000055G2040 PH01000203G0070 PH01000023G2080 PH01000227G0530 PH01002979G0180 PH01000029G1990 PH01003606G0260 PH01000068G1380
PH01000001G0670 PH01000888G0570 PH01003030G0180 PH01003215G0200 PH01003433G0040 PH01000753G0340 PH01001629G0100 PH01002942G0130 PH01000417G0100 PH01000047G1190 PH01000209G0490 PH01000054G1720 PH01003889G0070 PH01001096G0260 PH01000187G0670 PH01002632G0270 PH01004799G0030 PH01004459G0070 PH01084927G0010 PH01000047G0740 PH01000535G0450 PH01000425G0450 PH01002840G0180 PH01000623G0200 PH01000448G0580
PH01001858G0100 PH01001655G0060 PH01001902G0090 PH01000301G0070 PH01000107G1720 PH01000005G1460 PH01001210G0500 PH01002157G0140 PH01000855G0230 PH01000548G0070 PH01010554G0010 PH01000201G0600 PH01004720G0080 PH01000848G0700 PH01001210G0520 PH01000818G0190 PH01002369G0100 PH01000210G1260 PH01000013G2730 PH01002461G0110 PH01001470G0380 PH01000943G0520 PH01001612G0170 PH01000169G0740 PH01000020G2160
PH01003893G0130 PH01000700G0350 PH01001697G0330 PH01000591G0530 PH01001608G0290 PH01000771G0610 PH01086364G0010 PH01000290G0170 PH01000019G0200 PH01000281G1190 PH01000320G0570 PH01000165G1310 PH01000172G1040 PH01000198G0780 PH01000631G0590 PH01004323G0090 PH01000164G1190 PH01000070G1370 PH01001806G0140 PH01000757G0560 PH01000021G0060 PH01001004G0380 PH01000413G0600 PH01001463G0020 PH01002145G0210
PH01000445G0940 PH01000812G0640 PH01000697G0530 PH01002296G0270 PH01000259G0680 PH01000432G0740 PH01004998G0090 PH01000417G0880 PH01000399G0720 PH01000438G0400 PH01004039G0050 PH01006245G0040 PH01000632G0450 PH01000319G0250 PH01002326G0350 PH01000513G0300 PH01000072G0910 PH01000439G0650 PH01000604G0940 PH01000766G0020 PH01000094G0260 PH01001026G0620 PH01000305G0590 PH01002558G0190 PH01000039G0790
PH01000765G0720 PH01001502G0210 PH01002259G0180 PH01001237G0250 PH01010186G0020 PH01000104G0700 PH01000306G1110 PH01001046G0030 PH01003579G0140 PH01000357G0340 PH01000260G1140 PH01001761G0190 PH01003928G0190 PH01000264G0040 PH01002121G0220 PH01000210G0860 PH01000885G0050 PH01000209G0200 PH01003430G0100 PH01000363G1030 PH01002255G0060 PH01001848G0380 PH01003226G0090 PH01000064G2290 PH01002066G0080
PH01079997G0010 PH01002758G0150 PH01000356G1140 PH01000322G0350 PH01000154G1540 PH01000138G1300 PH01002610G0060 PH01001914G0350 PH01000946G0050 PH01000173G0230 PH01009819G0010 PH01000850G0320 PH01005899G0040 PH01000661G0610 PH01000511G0150 PH01002968G0110 PH01000743G0660 PH01000297G1120 PH01002142G0290 PH01000464G0700 PH01001366G0480 PH01004759G0100 PH01001714G0220 PH01001710G0310 PH01000532G0650
PH01000246G0850 PH01003832G0080 PH01000037G2080 PH01000252G0710 PH01000059G1270 PH01001065G0460 PH01001527G0140 PH01003491G0050 PH01000815G0230 PH01001865G0190 PH01000701G0500 PH01000920G0420 PH01000297G0130 PH01000112G0630 PH01000585G0800 PH01000188G1280 PH01001551G0070 PH01004272G0120 PH01000648G0510 PH01000825G0250 PH01000584G0130 PH01000005G3370 PH01003299G0090 PH01000015G0810 PH01000854G0620
PH01005519G0060 PH01000545G0600 PH01003219G0040 PH01000009G1510 PH01000115G1590 PH01002707G0220 PH01005870G0010 PH01001619G0070 PH01001141G0170 PH01000000G1200 PH01000235G0500 PH01001890G0330 PH01000724G0450 PH01000581G0400 PH01003840G0090 PH01003569G0100 PH01000277G0970 PH01001100G0090 PH01004743G0090 PH01000006G0400 PH01000853G0340 PH01006116G0050 PH01000122G0090 PH01000165G1550 PH01000150G0030
PH01000754G0710 PH01003445G0270 PH01000089G0810 PH01004715G0040 PH01002585G0290 PH01002160G0050 PH01001902G0330 PH01000257G0060 PH01000970G0380 PH01002235G0140 PH01001079G0490 PH01000918G0760 PH01000068G1280 PH01001552G0080 PH01000846G0160 PH01000820G0560 PH01001026G0190 PH01000430G0070 PH01003177G0200 PH01002316G0220 PH01000113G0550 PH01003086G0220 PH01000093G0820 PH01001209G0550 PH01001030G0220
PH01000277G0690 PH01000799G0140 PH01000139G0610 PH01000008G0200 PH01000207G0080 PH01000540G0130 PH01001988G0040 PH01004152G0030 PH01000338G0490 PH01001009G0700 PH01003849G0070 PH01000875G0180 PH01001808G0250 PH01000939G0370 PH01002887G0300 PH01004640G0010 PH01000668G0830 PH01003089G0190 PH01001556G0280 PH01000871G0570 PH01001206G0610 PH01000185G0880 PH01001667G0090 PH01003388G0120 PH01004304G0100
PH01000280G0350 PH01000113G1220 PH01000172G0740 PH01001001G0210 PH01000216G0990 PH01001146G0230 PH01003453G0190 PH01000591G0730 PH01000966G0420 PH01003543G0130 PH01001575G0320 PH01000087G0690 PH01004445G0050 PH01002600G0080 PH01004537G0130 PH01000280G0290 PH01000494G0890 PH01003178G0220 PH01000813G0030 PH01001944G0100 PH01004062G0120 PH01000168G0910 PH01001056G0480 PH01000618G0360 PH01001067G0210
PH01000195G0910 PH01002503G0110 PH01001184G0160 PH01000214G0650 PH01000171G0750 PH01000777G0470 PH01004511G0050 PH01000235G0700 PH01000204G0280 PH01000204G0450 PH01001542G0180 PH01001135G0150 PH01002698G0220 PH01000438G0550 PH01027433G0010 PH01002880G0120 PH01001179G0030 PH01001655G0460 PH01004591G0010 PH01001479G0370 PH01000357G0020 PH01000052G1410 PH01002135G0270 PH01001639G0210 PH01000098G0190

Regulon: PH01000759G0450 targets
